Protoporphyrin-IX biosynthesis in Desulfoluna butyratoxydans

Class: Porphyrin-containing compound metabolism. Proteins placed by automatic annotation (unreviewed entries).

Sub-pathway: 5-aminolevulinate from L-glutamyl-tRNA(Glu)
Step 1 of 2: glutamyl-tRNA reductase (EC 1.2.1.70). Genes: hemA (MSL71_13190, A0A4U8YJR6)
  (S)-4-amino-5-oxopentanoate + tRNA(Glu) + NADP(+) = L-glutamyl-tRNA(Glu) + NADPH + H(+) [RHEA:12344]
Step 2 of 2: glutamate-1-semialdehyde 2,1-aminomutase (EC 5.4.3.8). Genes: hemL (MSL71_46530, A0A4U8YSS9)
  (S)-4-amino-5-oxopentanoate = 5-aminolevulinate [RHEA:14265]

Sub-pathway: coproporphyrinogen-III from 5-aminolevulinate
Step 1 of 4: porphobilinogen synthase (EC 4.2.1.24). Genes: MSL71_37790 (A0A4U8YPI1)
  2 5-aminolevulinate = porphobilinogen + 2 H2O + H(+) [RHEA:24064]
Step 2 of 4: hydroxymethylbilane synthase (EC 2.5.1.61). Genes: hemC (MSL71_7120, A0A4U8YHL9)
  4 porphobilinogen + H2O = hydroxymethylbilane + 4 NH4(+) [RHEA:13185]
